Organism: Paenibacillus glacialis. Proteins placed by automatic annotation (unreviewed entries).

Member: molybdopterin molybdotransferase (EC 2.10.1.1). Genes: PGLA_11890 (A0A168KRL7)
  adenylyl-molybdopterin + molybdate = Mo-molybdopterin + AMP + H(+) [RHEA:35047]
Member: GTP 3',8-cyclase (EC 4.1.99.22). Genes: moaA (PGLA_03360, A0A168N250), moaA (PGLA_00765, A0A168NN90)
  GTP + AH2 + S-adenosyl-L-methionine = (8S)-3',8-cyclo-7,8-dihydroguanosine 5'-triphosphate + 5'-deoxyadenosine + L-methionine + A + H(+) [RHEA:49576]
Member: cyclic pyranopterin monophosphate synthase (EC 4.6.1.17). Genes: moaC (PGLA_02355, A0A168NZA7)
  (8S)-3',8-cyclo-7,8-dihydroguanosine 5'-triphosphate = cyclic pyranopterin phosphate + diphosphate [RHEA:49580]
Other members. Genes: PGLA_16595 (A0A168K223)

Pathway: molybdopterin biosynthesis (cofactor biosynthesis) in Paenibacillus glacialis.
